MapMan bin: RNA biosynthesis > organelle machinery > RNA polymerase activities > plastid-encoded RNA polymerase (PEP) complex > essential co-factor components > component PAP10/TrxZ
Species: Magnolia biondii
Database: MapMan bin assignment (PLAZA 5.0)
Identifier: 15.6.1.2.2.10
Parent bin: RNA biosynthesis > organelle machinery > RNA polymerase activities > plastid-encoded RNA polymerase (PEP) complex > essential co-factor components

Genes assigned to this bin (1):
- MBI13_g23031_MAGBIO
